Organism: Altericroceibacterium indicum. Proteins placed by automatic annotation (unreviewed entries).

Sub-pathway: CDP-diacylglycerol from sn-glycerol 3-phosphate
Step 3 of 3: phosphatidate cytidylyltransferase (EC 2.7.7.41). Genes: GRI39_01015 (A0A845A4Z7)
  a 1,2-diacyl-sn-glycero-3-phosphate + CTP + H(+) = a CDP-1,2-diacyl-sn-glycerol + diphosphate [RHEA:16229]

Pathway: CDP-diacylglycerol biosynthesis (phospholipid metabolism) in Altericroceibacterium indicum.
